Organism: Physcomitrium patens
Source: MapMan bin assignment (MapMan store resource 542)

Genes assigned to this bin (2):
- pp3c13_16790v3.1
- pp3c9_13290v3.1

MapMan bin: Solute transport > carrier-mediated transport > choline transporter (CHER/CTL1)
Identifier: 24.2.25
Parent bin: Solute transport > carrier-mediated transport
